# Selenocompound metabolism - Edwardsiella tarda
KEGG pathway etd00450
Organism: Edwardsiella tarda (Prokaryotes > Bacteria > Enterobacteria > Edwardsiella)
Projected from a reference pathway through KEGG orthologs, so not all of it need apply to this organism.
Class: Metabolism > Metabolism of other amino acids

Reactions
  Hydrogen selenide => Selenophosphoric acid. ATP + Hydrogen selenide + H2O <=> AMP + Selenophosphoric acid + Orthophosphate (R03595, EC 2.7.9.3). Catalysed by selenide, water dikinase: ETAF_1384.
  L-Seryl-tRNA(Sec) + Selenophosphoric acid => L-Selenocysteinyl-tRNA(Sec). L-Seryl-tRNA(Sec) + Selenophosphoric acid <=> L-Selenocysteinyl-tRNA(Sec) + Orthophosphate (R08219, EC 2.9.1.1). Catalysed by L-seryl-tRNA(Ser) seleniumtransferase: ETAF_2815.
  Se-Methyl-L-selenocysteine => Methaneselenol. Se-Methyl-L-selenocysteine + H2O <=> Pyruvate + Ammonia + Methaneselenol (R09366, EC 4.4.1.1). Catalysed by cystathionine gamma-lyase: ETAF_1741.
  L-Selenocysteine => L-Selenocystathionine. O-Phosphorylhomoserine + L-Selenocysteine <=> L-Selenocystathionine + Orthophosphate (R04944, EC 2.5.1.48). Catalysed by cystathionine gamma-synthase: ETAF_3092.
  L-Selenocystathionine => Selenohomocysteine. L-Selenocystathionine + H2O <=> Selenohomocysteine + Ammonia + Pyruvate (R04941, EC 4.4.1.13). Catalysed by cysteine-S-conjugate beta-lyase: ETAF_0983; cysteine-S-conjugate beta-lyase: ETAF_0905, ETAF_1323.
  Selenohomocysteine => L-Selenomethionine. Selenohomocysteine + 5-Methyltetrahydropteroyltri-L-glutamate <=> L-Selenomethionine + Tetrahydropteroyltri-L-glutamate (R09365, EC 2.1.1.13, 2.1.1.14). Catalysed by 5-methyltetrahydrofolate--homocysteine methyltransferase: ETAF_0172; 5-methyltetrahydropteroyltriglutamate--homocysteine methyltransferase: ETAF_0115.
  L-Selenomethionine => Methaneselenol. L-Selenomethionine + H2O <=> Methaneselenol + Ammonia + 2-Oxobutanoate (R04770, EC 4.4.1.1). Catalysed by cystathionine gamma-lyase: ETAF_1741.
  L-Selenomethionine => Selenomethionyl-tRNA(Met). ATP + L-Selenomethionine + tRNA(Met) <=> AMP + Diphosphate + Selenomethionyl-tRNA(Met) (R04773, EC 6.1.1.10). Catalysed by methionyl-tRNA synthetase: ETAF_1106.
  L-Selenocysteine => L-Selenocystathionine. O-Succinyl-L-homoserine + L-Selenocysteine <=> L-Selenocystathionine + Succinate (R04946, EC 2.5.1.48). Catalysed by cystathionine gamma-synthase: ETAF_3092.
  Selenate => Selenite. Selenite + H2O + Ferricytochrome c <=> Selenate + Ferrocytochrome c (R07229, EC 1.97.1.9). Catalysed by putative selenate reductase: ETAF_2860; putative selenate reductase molybdopterin-binding subunit: xdhD (ETAF_2857); putative selenate reductase FAD-binding subunit: ETAF_2858.
  Selenite => Hydrogen selenide. Hydrogen selenide + 3 NADP+ + 3 H2O <=> Selenite + 3 NADPH + 5 H+ (R03596, EC 1.8.1.9). Catalysed by thioredoxin reductase (NADPH): trxB (ETAF_1993).
  Methylselenic acid => Methaneselenol. 2 NADPH + 2 H+ + Methylselenic acid <=> 2 NADP+ + 2 H2O + Methaneselenol (R09372, EC 1.8.1.9). Catalysed by thioredoxin reductase (NADPH): trxB.

Compounds on the reference map, across all species
Protein; L-Alanine; Hydrogen selenide; Dimethyl selenide; Selenophosphoric acid; L-Selenomethionine; Selenomethionyl-tRNA(Met); Selenite; Adenylyl selenate; L-Selenocysteine; Se-Methyl-L-selenocysteine; Se-Methylselenomethionine; gamma-Glutamyl-Se-methylselenocysteine; Selenate; Selenohomocysteine; L-Selenocystathionine; Methaneselenol; L-Seryl-tRNA(Sec); L-Selenocysteinyl-tRNA(Sec); O-Phosphoseryl-tRNA(Sec); Selenodiglutathione; Glutathioselenol; Trimethylselenonium; 1-Methylseleno-N-acetyl-D-galactosamine; Methylselenic acid; Methylselenopyruvate; Methylselenocysteine Se-oxide
